A KEGG organism pathway
Organism: Slackia heliotrinireducens (Prokaryotes > Bacteria > Actinomycetota > Slackia)
The steps and any description are KEGG's general ones. This genome's genes are matched to them by orthology.

[Genes]
* Shel_01030: molecular chaperone of HSP90 family [K04079]
* Shel_19940: molecular chaperone (small heat shock protein) [K13993]

The pathway described above: Protein processing in endoplasmic reticulum - Slackia heliotrinireducens
KEGG pathway shi04141
Class: Genetic Information Processing > Folding, sorting and degradation

The endoplasmic reticulum (ER) is a subcellular organelle where proteins are folded with the help of lumenal chaperones. Newly synthesized peptides enter the ER via the sec61 pore and are glycosylated. Correctly folded proteins are packaged into transport vesicles that shuttle them to the Golgi complex. Misfolded proteins are retained within the ER lumen in complex with molecular chaperones. Proteins that are terminally misfolded bind to BiP and are directed toward degradation through the proteasome in a process called ER-associated degradation (ERAD). Accumulation of misfolded proteins in the ER causes ER stress and activates a signaling pathway called the unfolded protein response (UPR). In certain severe situations, however, the protective mechanisms activated by the UPR are not sufficient to restore normal ER function and cells die by apoptosis.
